Organism: Owenweeksia hongkongensis DSM 17368, genome GCF_000236705.1 (Bacteroidota); 33 of 33 orthologous groups of one pathway present.

- RplA, Ribosomal protein L1 (COG0081): OWEHO_RS07260 (WP_014201825.1, 229 aa)
- RplB, Ribosomal protein L2 (COG0090): OWEHO_RS15125 (WP_014203364.1, 274 aa)
- RplC, Ribosomal protein L3 (COG0087): OWEHO_RS15110 (WP_014203361.1, 205 aa)
- RplD, Ribosomal protein L4 (COG0088): OWEHO_RS15115 (WP_014203362.1, 209 aa)
- RplE, Ribosomal protein L5 (COG0094): OWEHO_RS15170 (WP_014203373.1, 182 aa)
- RplF, Ribosomal protein L6P/L9E (COG0097): OWEHO_RS15185 (WP_014203376.1, 183 aa)
- RplI, Ribosomal protein L9 (COG0359): OWEHO_RS02780 (WP_014200939.1, 149 aa)
- RplJ, Ribosomal protein L10 (COG0244): OWEHO_RS07255 (WP_014201824.1, 174 aa)
- RplK, Ribosomal protein L11 (COG0080): OWEHO_RS07265 (WP_014201826.1, 145 aa)
- RplL, Ribosomal protein L7/L12 (COG0222): OWEHO_RS07250 (WP_014201823.1, 125 aa)
- RplM, Ribosomal protein L13 (COG0102): OWEHO_RS09810 (WP_014202323.1, 152 aa)
- RplN, Ribosomal protein L14 (COG0093): OWEHO_RS15160 (WP_014203371.1, 122 aa)
- RplO, Ribosomal protein L15 (COG0200): OWEHO_RS15205 (WP_014203380.1, 149 aa)
- RplP, Ribosomal protein L16/L10AE (COG0197): OWEHO_RS15145 (WP_014203368.1, 140 aa)
- RplQ, Ribosomal protein L17 (COG0203): OWEHO_RS15240 (WP_014203388.1, 177 aa)
- RplR, Ribosomal protein L18 (COG0256): OWEHO_RS15190 (WP_014203377.1, 117 aa)
- RplS, Ribosomal protein L19 (COG0335): OWEHO_RS01880 (WP_014200760.1, 115 aa)
- RplT, Ribosomal protein L20 (COG0292): OWEHO_RS01290 (WP_014200642.1, 114 aa)
- RplU, Ribosomal protein L21 (COG0261): OWEHO_RS08140 (WP_014201997.1, 164 aa)
- RplV, Ribosomal protein L22 (COG0091): OWEHO_RS15135 (WP_041628312.1, 142 aa)
- RplW, Ribosomal protein L23 (COG0089): OWEHO_RS15120 (WP_014203363.1, 96 aa)
- RplX, Ribosomal protein L24 (COG0198): OWEHO_RS15165 (WP_014203372.1, 105 aa)
- RplY, Ribosomal protein L25 (general stress protein Ctc) (COG1825): OWEHO_RS13290 (WP_014203006.1, 210 aa)
- RpmA, Ribosomal protein L27 (COG0211): OWEHO_RS08135 (WP_014201996.1, 85 aa)
- RpmB, Ribosomal protein L28 (COG0227): OWEHO_RS06265 (WP_014201631.1, 79 aa)
- RpmC, Ribosomal protein L29 (COG0255): OWEHO_RS15150 (WP_014203369.1, 67 aa)
- RpmD, Ribosomal protein L30/L7E (COG1841): OWEHO_RS15200 (WP_014203379.1, 60 aa)
- RpmE, Ribosomal protein L31 (COG0254): OWEHO_RS07755 (WP_014201922.1, 83 aa)
- RpmF, Ribosomal protein L32 (COG0333): OWEHO_RS10825 (WP_014202516.1, 62 aa)
- RpmG, Ribosomal protein L33 (COG0267): OWEHO_RS06260 (WP_014201630.1, 60 aa)
- RpmH, Ribosomal protein L34 (COG0230): OWEHO_RS18205 (WP_014201759.1, 52 aa)
- RpmI, Ribosomal protein L35 (COG0291): OWEHO_RS01295 (WP_014200643.1, 64 aa)
- RpmJ, Ribosomal protein L36 (COG0257): OWEHO_RS18260 (WP_014203383.1, 38 aa)

Pathway or system: Ribosome 50S subunit.
